AGORA2 Megamonas hypermegale ART12 1: Reactions with no subsystem
Organism: Megamonas hypermegale ART12 1
1 reaction.

1. biomass525
   0.0078094 acyl carrier protein + 0.092476 Peptidoglycan polymer (n subunits) + 0.50006 L-alanine + 0.0078094 S-Adenosyl-L-methionine + 0.28827 L-arginine + 0.23468 L-asparagine + 0.23468 L-aspartate + 40.1701 ATP + 0.0078094 calcium(2+) + 0.0078094 Chloride + 0.0078094 CoA + 0.0078094 Co2+ + 0.025039 core oligosaccharide lipid A + 0.12988 CTP + 0.0078094 Cu2+ + 0.08898 L-cysteine + 0.011747 dATP + 0.011747 dCTP + 0.011747 dGTP + DNA replication + 0.011747 dTTP + 0.0078094 FAD + 0.0078094 Fe2+ + 0.0078094 Fe3+ + 0.25601 L-glutamine + 0.25601 L-glutamate + 0.5958 Glycine + 0.2091 GTP + 34.7965 H2O + 0.092623 L-histidine + 0.28255 L-isoleucine + 0.0078094 potassium + 0.02504 KDO(2)-lipid IV(A) with laurate + 0.43866 L-leucine + 0.33355 L-lysine + 0.14934 L-methionine + 0.0078094 magnesium + 0.0078094 Mn2+ + 0.0078094 NAD+ + 0.0078094 NADP+ + 0.18056 L-phenylalanine + 0.21543 L-proline + Protein biosynthesis + 0.0078094 Pyridoxal 5-phosphate + 0.0078094 Riboflavin + RNA transcription + 0.2097 L-serine + 0.0078094 sulfate + 0.24665 L-threonine + 0.055157 L-tryptophan + 0.13425 L-tyrosine + 0.092476 Undecaprenyl diphosphate + 0.14027 UTP + 0.4116 L-valine + 0.0078094 Zinc -> 0.092476 Peptidoglycan polymer (n-1 subunits) + 40 ADP + 0.0078094 apoprotein + Produced biomass + 40 H+ + 39.9922 phosphate + 0.6024 Diphosphate  (cytoplasm)